EMBL GEMs Mycobacterium interjectum type strain ATCC 51457: Threonine and Lysine Metabolism
Organism: Mycobacterium interjectum type strain ATCC 51457
13 reactions and 16 genes.
The model file names no subsystems; reactions are grouped by the subsystem or pathway that their identifiers have in BiGG, VMH, KEGG or MetaCyc, so a group may be only a fragment of its pathway.

1. Aspartate kinase, EC 2.7.2.4
   L-Aspartate + ATP <-> 4-Phospho-L-aspartate + ADP  (cytosol)
   Genes: WP_066916757.1

2. Aspartate-semialdehyde dehydrogenase, EC 1.2.1.11
   L-Aspartate 4-semialdehyde + NADP+ + Phosphate <-> 4-Phospho-L-aspartate + H+ + NADPH  (cytosol)
   Genes: WP_066916756.1

3. L-allo-threonine dehydrogenase, EC 1.1.1.381
   L-Allo-threonine + NADP+ <-> L-2-Amino-3-oxobutanoate + H+ + NADPH  (cytosol)
   Genes: WP_066915461.1 or WP_066917702.1

4. Homoserine dehydrogenase (NADPH), EC 1.1.1.3
   L-Homoserine + NADP+ <-> L-Aspartate 4-semialdehyde + H+ + NADPH  (cytosol)
   Genes: WP_066914689.1

5. Dihydrodipicolinate synthase
   L-Aspartate 4-semialdehyde + Pyruvate -> 2,3-Dihydrodipicolinate + H+ + 2 H2O  (cytosol)
   Genes: WP_066909830.1 or WP_066914498.1

6. Dihydrodipicolinate reductase (NADPH), EC 1.3.1.26
   2,3-Dihydrodipicolinate + H+ + NADPH -> NADP+ + 2,3,4,5-Tetrahydrodipicolinate  (cytosol)
   Genes: WP_066909745.1 or WP_066915185.1

7. Tetrahydrodipicolinate succinylase, EC 2.3.1.117
   H2O + Succinyl-CoA + 2,3,4,5-Tetrahydrodipicolinate -> CoA + N-Succinyl-2-L-amino-6-oxoheptanedioate  (cytosol)
   Genes: WP_096866179.1

8. Succinyldiaminopimelate transaminase, EC 2.6.1.17
   2-Oxoglutarate + N-Succinyl-LL-2,6-diaminoheptanedioate <-> L-Glutamate + N-Succinyl-2-L-amino-6-oxoheptanedioate  (cytosol)
   Genes: WP_066915618.1 or WP_084454334.1

9. Homoserine kinase, EC 2.7.1.39
   ATP + L-Homoserine -> ADP + H+ + O-Phospho-L-homoserine  (cytosol)
   Genes: WP_096866172.1

10. Threonine synthase, EC 4.2.3.1
   H2O + O-Phospho-L-homoserine -> Phosphate + L-Threonine  (cytosol)
   Genes: WP_066914688.1

11. Succinyl-diaminopimelate desuccinylase, EC 3.5.1.18
   H2O + N-Succinyl-LL-2,6-diaminoheptanedioate -> LL-2,6-Diaminoheptanedioate + Succinate  (cytosol)
   Genes: WP_066914822.1

12. Diaminopimelate epimerase, EC 5.1.1.7
   LL-2,6-Diaminoheptanedioate <-> Meso-2,6-Diaminoheptanedioate  (cytosol)

13. Diaminopimelate decarboxylase, EC 4.1.1.20
   Meso-2,6-Diaminoheptanedioate + H+ -> CO2 + L-Lysine  (cytosol)
   Genes: WP_066914690.1